Organism: Gimesia chilikensis. Proteins placed by automatic annotation (unreviewed entries).

Sub-pathway: 7,8-diaminononanoate from 8-amino-7-oxononanoate (SAM route)
Step 1 of 1: adenosylmethionine--8-amino-7-oxononanoate transaminase (EC 2.6.1.62). Genes: bioK (HG66A1_36290, A0A517PR24)
  (8S)-8-amino-7-oxononanoate + S-adenosyl-L-methionine = S-adenosyl-4-methylsulfanyl-2-oxobutanoate + (7R,8S)-7,8-diammoniononanoate [RHEA:16861]

Sub-pathway: biotin from 7,8-diaminononanoate
Step 1 of 2: dethiobiotin synthase (EC 6.3.3.3). Genes: bioD1 (HG66A1_58880, A0A517PXL6)
  (7R,8S)-7,8-diammoniononanoate + CO2 + ATP = (4R,5S)-dethiobiotin + ADP + phosphate + 3 H(+) [RHEA:15805]
  (7R,8S)-8-amino-7-(carboxyamino)nonanoate + ATP = (4R,5S)-dethiobiotin + ADP + phosphate + H(+) [RHEA:63684]
Step 2 of 2: biotin synthase (EC 2.8.1.6). Genes: bioB (HG66A1_24900, A0A517PMU7)
  (4R,5S)-dethiobiotin + (sulfur carrier)-SH + 2 reduced [2Fe-2S]-[ferredoxin] + 2 S-adenosyl-L-methionine = (sulfur carrier)-H + biotin + 2 5'-deoxyadenosine + 2 L-methionine + 2 oxidized [2Fe-2S]-[ferredoxin] [RHEA:22060]

Not placed at a step:
Member: 8-amino-7-oxononanoate synthase (EC 2.3.1.47). Genes: bioF (HG66A1_24710, A0A517PMT0)
  6-carboxyhexanoyl-[ACP] + L-alanine + H(+) = (8S)-8-amino-7-oxononanoate + holo-[ACP] + CO2 [RHEA:42288]

Pathway: biotin biosynthesis (cofactor biosynthesis) in Gimesia chilikensis.
